Organism: Aurantibacillus circumpalustris Swamp196, genome GCF_029625215.1 (Bacteroidota); 1 of 12 orthologous groups of one pathway present.

- TadD, Flp/Tad pilus assembly pilotin TadD, contains TPR repeats (COG5010): P2086_RS00775 (WP_317898514.1, 613 aa), P2086_RS01880 (WP_317898733.1, 780 aa), P2086_RS03660 (WP_317899080.1, 585 aa), P2086_RS08745 (WP_317900070.1, 578 aa), P2086_RS10325 (WP_317896662.1, 541 aa)
Not found in this genome: CpaA (COG4960), CpaB (COG3745), CpaC (COG4964), CpaE (COG4963), CpaF (COG4962), Flp (COG3847), RcpB (COG6008), TadB (COG4965), TadC (COG2064), TadE (COG4961), TadF (COG6007)

Pathway or system: Flp/Tad pili.
